EMBL GEMs Mycobacterium setense DSM 45070: Cell Envelope Biosynthesis
Organism: Mycobacterium setense DSM 45070
108 reactions and 55 genes.
The model file names no subsystems; reactions are grouped by the subsystem or pathway that their identifiers have in BiGG, VMH, KEGG or MetaCyc, so a group may be only a fragment of its pathway.

1. 3-oxoacyl-[acyl-carrier-protein] reductase (n-C4:0), EC 1.1.1.100
   Acetoacetyl-ACP + H+ + NADPH <=> (3R)-3-Hydroxyacyl-[acyl-carrier protein] + NADP+  (cytosol)
   Genes: WP_039312734.1 or WP_039322606.1 or WP_039376875.1 or WP_039378996.1 or WP_039379295.1

2. 3-hydroxyacyl-[acyl-carrier-protein] dehydratase (n-C4:0), EC 4.2.1.58
   (3R)-3-Hydroxyacyl-[acyl-carrier protein] => But-2-enoyl-[acyl-carrier protein] + H2O  (cytosol)

3. Enoyl-[acyl-carrier-protein] reductase (NADH) (n-C4:0), EC 2.3.1.-
   But-2-enoyl-[acyl-carrier protein] + H+ + NADH => Butyryl-ACP (n-C4:0ACP) + NAD+  (cytosol)
   Genes: WP_039381449.1

4. 3-oxoacyl-[acyl-carrier-protein] synthase (n-C6:0), EC 2.3.1.86
   Butyryl-ACP (n-C4:0ACP) + H+ + Malonyl-[acyl-carrier protein] => 3-Oxohexanoyl-[acyl-carrier protein] + Acyl carrier protein + CO2  (cytosol)
   Genes: WP_039378146.1

5. 3-oxoacyl-[acyl-carrier-protein] reductase (n-C6:0), EC 2.3.1.86
   3-Oxohexanoyl-[acyl-carrier protein] + H+ + NADPH <=> (R)-3-Hydroxyhexanoyl-[acyl-carrier protein] + NADP+  (cytosol)
   Genes: WP_039312734.1 or WP_039322606.1 or WP_039376875.1 or WP_039378996.1 or WP_039379295.1

6. 3-hydroxyacyl-[acyl-carrier-protein] dehydratase (n-C6:0), EC 4.2.1.59
   (R)-3-Hydroxyhexanoyl-[acyl-carrier protein] => H2O + Trans-Hex-2-enoyl-[acyl-carrier protein]  (cytosol)

7. Enoyl-[acyl-carrier-protein] reductase (NADH) (n-C6:0), EC 2.3.1.-
   H+ + NADH + Trans-Hex-2-enoyl-[acyl-carrier protein] => Hexanoyl-ACP (n-C6:0ACP) + NAD+  (cytosol)
   Genes: WP_039381449.1

8. 3-oxoacyl-[acyl-carrier-protein] synthase (n-C8:0), EC 2.3.1.86
   H+ + Hexanoyl-ACP (n-C6:0ACP) + Malonyl-[acyl-carrier protein] => 3-Oxooctanoyl-[acyl-carrier protein] + Acyl carrier protein + CO2  (cytosol)
   Genes: WP_039378146.1

9. 3-oxoacyl-[acyl-carrier-protein] reductase (n-C8:0), EC 2.3.1.86
   3-Oxooctanoyl-[acyl-carrier protein] + H+ + NADPH <=> (R)-3-Hydroxyoctanoyl-[acyl-carrier protein] + NADP+  (cytosol)
   Genes: WP_039312734.1 or WP_039322606.1 or WP_039376875.1 or WP_039378996.1 or WP_039379295.1

10. 3-hydroxyacyl-[acyl-carrier-protein] dehydratase (n-C8:0), EC 4.2.1.59
   (R)-3-Hydroxyoctanoyl-[acyl-carrier protein] => H2O + Trans-Oct-2-enoyl-[acyl-carrier protein]  (cytosol)

11. Enoyl-[acyl-carrier-protein] reductase (NADH) (n-C8:0), EC 2.3.1.-
   H+ + NADH + Trans-Oct-2-enoyl-[acyl-carrier protein] => NAD+ + Octanoyl-ACP (n-C8:0ACP)  (cytosol)
   Genes: WP_039381449.1

12. 3-oxoacyl-[acyl-carrier-protein] synthase (n-C10:0), EC 2.3.1.86
   H+ + Malonyl-[acyl-carrier protein] + Octanoyl-ACP (n-C8:0ACP) => 3-Oxodecanoyl-[acyl-carrier protein] + Acyl carrier protein + CO2  (cytosol)
   Genes: WP_039378146.1

13. 3-oxoacyl-[acyl-carrier-protein] reductase (n-C10:0), EC 2.3.1.86
   3-Oxodecanoyl-[acyl-carrier protein] + H+ + NADPH <=> (R)-3-Hydroxydecanoyl-[acyl-carrier protein] + NADP+  (cytosol)
   Genes: WP_039312734.1 or WP_039322606.1 or WP_039376875.1 or WP_039378996.1 or WP_039379295.1

14. 3-hydroxyacyl-[acyl-carrier-protein] dehydratase (n-C10:0), EC 4.2.1.59
   (R)-3-Hydroxydecanoyl-[acyl-carrier protein] => H2O + Trans-Dec-2-enoyl-[acyl-carrier protein]  (cytosol)

15. Enoyl-[acyl-carrier-protein] reductase (NADH) (n-C10:0), EC 2.3.1.-
   H+ + NADH + Trans-Dec-2-enoyl-[acyl-carrier protein] => Decanoyl-ACP (n-C10:0ACP) + NAD+  (cytosol)
   Genes: WP_039381449.1

16. 3-oxoacyl-[acyl-carrier-protein] synthase (n-C12:0), EC 2.3.1.86
   Decanoyl-ACP (n-C10:0ACP) + H+ + Malonyl-[acyl-carrier protein] => 3-Oxododecanoyl-[acyl-carrier protein] + Acyl carrier protein + CO2  (cytosol)
   Genes: WP_039378146.1

17. 3-oxoacyl-[acyl-carrier-protein] reductase (n-C12:0), EC 2.3.1.86
   3-Oxododecanoyl-[acyl-carrier protein] + H+ + NADPH <=> (R)-3-Hydroxydodecanoyl-[acyl-carrier protein] + NADP+  (cytosol)
   Genes: WP_039312734.1 or WP_039322606.1 or WP_039376875.1 or WP_039378996.1 or WP_039379295.1

18. 3-hydroxyacyl-[acyl-carrier-protein] dehydratase (n-C12:0), EC 4.2.1.59
   (R)-3-Hydroxydodecanoyl-[acyl-carrier protein] => H2O + Trans-Dodec-2-enoyl-[acyl-carrier protein]  (cytosol)

19. Enoyl-[acyl-carrier-protein] reductase (NADH) (n-C12:0), EC 2.3.1.-
   H+ + NADH + Trans-Dodec-2-enoyl-[acyl-carrier protein] => Dodecanoyl-ACP (n-C12:0ACP) + NAD+  (cytosol)
   Genes: WP_039381449.1

20. 3-oxoacyl-[acyl-carrier-protein] synthase (n-C14:0), EC 2.3.1.86
   Dodecanoyl-ACP (n-C12:0ACP) + H+ + Malonyl-[acyl-carrier protein] => 3-Oxotetradecanoyl-[acyl-carrier protein] + Acyl carrier protein + CO2  (cytosol)
   Genes: WP_039378146.1

21. 3-oxoacyl-[acyl-carrier-protein] reductase (n-C14:0), EC 2.3.1.86
   3-Oxotetradecanoyl-[acyl-carrier protein] + H+ + NADPH <=> (R)-3-Hydroxytetradecanoyl-[acyl-carrier protein] + NADP+  (cytosol)
   Genes: WP_039312734.1 or WP_039322606.1 or WP_039376875.1 or WP_039378996.1 or WP_039379295.1

22. 3-hydroxyacyl-[acyl-carrier-protein] dehydratase (n-C14:0), EC 4.2.1.59
   (R)-3-Hydroxytetradecanoyl-[acyl-carrier protein] => H2O + Trans-Tetradec-2-enoyl-[acyl-carrier protein]  (cytosol)

23. Enoyl-[acyl-carrier-protein] reductase (NADH) (n-C14:0), EC 2.3.1.-
   H+ + NADH + Trans-Tetradec-2-enoyl-[acyl-carrier protein] => Myristoyl-ACP (n-C14:0ACP) + NAD+  (cytosol)
   Genes: WP_039381449.1

24. 3-oxoacyl-[acyl-carrier-protein] synthase (n-C16:0), EC 2.3.1.86
   H+ + Malonyl-[acyl-carrier protein] + Myristoyl-ACP (n-C14:0ACP) => 3-Oxohexadecanoyl-[acyl-carrier protein] + Acyl carrier protein + CO2  (cytosol)
   Genes: WP_039378146.1

25. 3-oxoacyl-[acyl-carrier-protein] reductase (n-C16:0), EC 2.3.1.86
   3-Oxohexadecanoyl-[acyl-carrier protein] + H+ + NADPH <=> R-3-hydroxypalmitoyl-[acyl-carrier protein] + NADP+  (cytosol)
   Genes: WP_039312734.1 or WP_039322606.1 or WP_039376875.1 or WP_039378996.1 or WP_039379295.1

26. 3-hydroxyacyl-[acyl-carrier-protein] dehydratase (n-C16:0), EC 4.2.1.59
   R-3-hydroxypalmitoyl-[acyl-carrier protein] => H2O + Trans-Hexadec-2-enoyl-[acyl-carrier protein]  (cytosol)

27. Enoyl-[acyl-carrier-protein] reductase (NADH) (n-C16:0), EC 1.3.1.9
   H+ + NADH + Trans-Hexadec-2-enoyl-[acyl-carrier protein] => NAD+ + Palmitoyl-ACP (n-C16:0ACP)  (cytosol)
   Genes: WP_039381449.1

28. 3-oxoacyl-[acyl-carrier-protein] synthase (n-C18:0), EC 2.3.1.41
   H+ + Malonyl-[acyl-carrier protein] + Palmitoyl-ACP (n-C16:0ACP) => 3-Oxooctadecanoyl-[acyl-carrier protein] + Acyl carrier protein + CO2  (cytosol)
   Genes: WP_039378146.1

29. 3-oxoacyl-[acyl-carrier-protein] reductase (n-C18:0), EC 1.1.1.100
   3-Oxooctadecanoyl-[acyl-carrier protein] + H+ + NADPH <=> (R)-3-Hydroxyoctadecanoyl-[acyl-carrier protein] + NADP+  (cytosol)
   Genes: WP_039312734.1 or WP_039322606.1 or WP_039376875.1 or WP_039378996.1 or WP_039379295.1

30. 3-hydroxyacyl-[acyl-carrier-protein] dehydratase (n-C18:0), EC 4.2.1.61
   (R)-3-Hydroxyoctadecanoyl-[acyl-carrier protein] => H2O + Trans-octadec-2-enoyl-[acyl-carrier protein]  (cytosol)

31. Enoyl-[acyl-carrier-protein] reductase (NADH) (n-C18:0), EC 1.3.1.9
   H+ + NADH + Trans-octadec-2-enoyl-[acyl-carrier protein] => NAD+ + Octadecanoyl-ACP (n-C18:0ACP)  (cytosol)
   Genes: WP_039381449.1

32. Acyl-[acyl-carrier-protein] synthetase (n-C14:0), EC 6.2.1.20
   Acyl carrier protein + ATP + Tetradecanoate (n-C14:0) => AMP + Myristoyl-ACP (n-C14:0ACP) + Diphosphate  (cytosol)
   Genes: WP_039380505.1

33. Acyl-[acyl-carrier-protein] synthetase  (n-C14:1), EC 6.2.1.20
   Acyl carrier protein + ATP + Tetradecenoate (n-C14:1) => AMP + Diphosphate + Cis-tetradec-7-enoyl-[acyl-carrier protein] (n-C14:1)  (cytosol)
   Genes: WP_039380505.1

34. 3-oxoacyl-[acyl-carrier-protein] synthase (n-C16:1), EC 2.3.1.41
   H+ + Malonyl-[acyl-carrier protein] + Cis-tetradec-7-enoyl-[acyl-carrier protein] (n-C14:1) => 3-oxo-cis-palm-9-eoyl-[acyl-carrier protein] + Acyl carrier protein + CO2  (cytosol)
   Genes: WP_039378146.1

35. 3-oxoacyl-[acyl-carrier-protein] reductase (n-C16:1), EC 1.1.1.100
   3-oxo-cis-palm-9-eoyl-[acyl-carrier protein] + H+ + NADPH => (R)-3-hydroxy-cis-palm-9-eoyl-[acyl-carrier protein] + NADP+  (cytosol)
   Genes: WP_039312734.1 or WP_039322606.1 or WP_039376875.1 or WP_039378996.1 or WP_039379295.1

36. 3-hydroxyacyl-[acyl-carrier-protein] dehydratase (n-C16:1), EC 4.2.1.61
   (R)-3-hydroxy-cis-palm-9-eoyl-[acyl-carrier protein] => H2O + Trans-3-cis-9-palmitoleoyl-[acyl-carrier protein]  (cytosol)

37. Enoyl-[acyl-carrier-protein] reductase (NADH) (n-C16:1), EC 1.3.1.9
   H+ + NADH + Trans-3-cis-9-palmitoleoyl-[acyl-carrier protein] => Cis-hexadec-9-enoyl-[acyl-carrier protein] (n-C16:1) + NAD+  (cytosol)
   Genes: WP_039381449.1

38. 3-oxoacyl-[acyl-carrier-protein] synthase (n-C18:1), EC 2.3.1.179
   H+ + Cis-hexadec-9-enoyl-[acyl-carrier protein] (n-C16:1) + Malonyl-[acyl-carrier protein] => 3-oxo-cis-vacc-11-enoyl-[acyl-carrier protein] + Acyl carrier protein + CO2  (cytosol)
   Genes: WP_039378146.1

39. 3-oxoacyl-[acyl-carrier-protein] reductase (n-C18:1), EC 1.1.1.100
   3-oxo-cis-vacc-11-enoyl-[acyl-carrier protein] + H+ + NADPH => (R)-3-hydroxy-cis-vacc-11-enoyl-[acyl-carrier protein] + NADP+  (cytosol)
   Genes: WP_039312734.1 or WP_039322606.1 or WP_039376875.1 or WP_039378996.1 or WP_039379295.1

40. 3-hydroxyacyl-[acyl-carrier-protein] dehydratase (n-C18:1), EC 4.2.1.61
   (R)-3-hydroxy-cis-vacc-11-enoyl-[acyl-carrier protein] => H2O + Trans-3-cis-11-vacceoyl-[acyl-carrier protein]  (cytosol)

41. Enoyl-[acyl-carrier-protein] reductase (NADH) (n-C18:1), EC 1.3.1.9
   H+ + NADH + Trans-3-cis-11-vacceoyl-[acyl-carrier protein] => NAD+ + Cis-octadec-11-enoyl-[acyl-carrier protein] (n-C18:1)  (cytosol)
   Genes: WP_039381449.1

42. Acyl-[acyl-carrier-protein] synthetase  (n-C16:0), EC 6.2.1.20
   Acyl carrier protein + ATP + Hexadecanoate (n-C16:0) => AMP + Palmitoyl-ACP (n-C16:0ACP) + Diphosphate  (cytosol)
   Genes: WP_039380505.1

43. Acyl-[acyl-carrier-protein] synthetase  (n-C16:1)
   Acyl carrier protein + ATP + Hexadecenoate (n-C16:1) => AMP + Cis-hexadec-9-enoyl-[acyl-carrier protein] (n-C16:1) + Diphosphate  (cytosol)
   Genes: WP_039380505.1

44. Acyl-[acyl-carrier-protein] synthetase  (n-C18:1)
   Acyl carrier protein + ATP + Octadecenoate (n-C18:1) => AMP + Cis-octadec-11-enoyl-[acyl-carrier protein] (n-C18:1) + Diphosphate  (cytosol)
   Genes: WP_039380505.1

45. Acyl-[acyl-carrier-protein] synthetase  (n-C18:0), EC 6.2.1.20
   Acyl carrier protein + ATP + Octadecanoate (n-C18:0) => AMP + Octadecanoyl-ACP (n-C18:0ACP) + Diphosphate  (cytosol)
   Genes: WP_039380505.1

46. Acyl-[acyl-carrier-protein] synthetase  (n-C12:0), EC 6.2.1.
   Acyl carrier protein + ATP + Dodecanoate (n-C12:0) => AMP + Dodecanoyl-ACP (n-C12:0ACP) + Diphosphate  (cytosol)
   Genes: WP_039380505.1

47. Acyl-[acyl-carrier-protein] synthetase  (n-C10:0), EC 6.2.1.20
   Acyl carrier protein + ATP + Decanoate (n-C10:0) => AMP + Decanoyl-ACP (n-C10:0ACP) + Diphosphate  (cytosol)
   Genes: WP_039380505.1

48. Acyl-[acyl-carrier-protein] synthetase  (n-C8:0), EC 6.2.1.
   Acyl carrier protein + ATP + Octanoate (n-C8:0) => AMP + Octanoyl-ACP (n-C8:0ACP) + Diphosphate  (cytosol)
   Genes: WP_039380505.1

49. Trans-2-decenoyl-ACP isomerase
   Trans-Dec-2-enoyl-[acyl-carrier protein] <=> Cis-dec-3-enoyl-[acyl-carrier protein] (n-C10:1)  (cytosol)

50. 3-oxoacyl-[acyl-carrier-protein] synthase (n-C12:1), EC 2.3.1.41
   Cis-dec-3-enoyl-[acyl-carrier protein] (n-C10:1) + H+ + Malonyl-[acyl-carrier protein] => 3-oxo-cis-dodec-5-enoyl-[acyl-carrier protein] + Acyl carrier protein + CO2  (cytosol)
   Genes: WP_039378146.1

51. 3-oxoacyl-[acyl-carrier-protein] reductase (n-C12:1), EC 1.1.1.100
   3-oxo-cis-dodec-5-enoyl-[acyl-carrier protein] + H+ + NADPH => (R)-3-hydroxy-cis-dodec-5-enoyl-[acyl-carrier protein] + NADP+  (cytosol)
   Genes: WP_039312734.1 or WP_039322606.1 or WP_039376875.1 or WP_039378996.1 or WP_039379295.1

52. 3-hydroxyacyl-[acyl-carrier-protein] dehydratase (n-C12:1), EC 4.2.1.61
   (R)-3-hydroxy-cis-dodec-5-enoyl-[acyl-carrier protein] => H2O + Trans-3-cis-5-dodecenoyl-[acyl-carrier protein]  (cytosol)

53. Enoyl-[acyl-carrier-protein] reductase (NADH) (n-C12:1), EC 1.3.1.9
   H+ + NADH + Trans-3-cis-5-dodecenoyl-[acyl-carrier protein] => Cis-dodec-5-enoyl-[acyl-carrier protein] (n-C12:1) + NAD+  (cytosol)
   Genes: WP_039381449.1

54. 3-oxoacyl-[acyl-carrier-protein] synthase (n-C14:1), EC 2.3.1.41
   Cis-dodec-5-enoyl-[acyl-carrier protein] (n-C12:1) + H+ + Malonyl-[acyl-carrier protein] => 3-oxo-cis-myristol-7-eoyl-[acyl-carrier protein] + Acyl carrier protein + CO2  (cytosol)
   Genes: WP_039378146.1

55. 3-oxoacyl-[acyl-carrier-protein] reductase (n-C14:1), EC 1.1.1.100
   3-oxo-cis-myristol-7-eoyl-[acyl-carrier protein] + H+ + NADPH => (R)-3-hydroxy-cis-myristol-7-eoyl-[acyl-carrier protein] + NADP+  (cytosol)
   Genes: WP_039312734.1 or WP_039322606.1 or WP_039376875.1 or WP_039378996.1 or WP_039379295.1

56. 3-hydroxyacyl-[acyl-carrier-protein] dehydratase (n-C14:1), EC 4.2.1.61
   (R)-3-hydroxy-cis-myristol-7-eoyl-[acyl-carrier protein] => H2O + Trans-3-cis-7-myristoleoyl-[acyl-carrier protein]  (cytosol)

57. Enoyl-[acyl-carrier-protein] reductase (NADH) (n-C14:1), EC 1.3.1.9
   H+ + NADH + Trans-3-cis-7-myristoleoyl-[acyl-carrier protein] => NAD+ + Cis-tetradec-7-enoyl-[acyl-carrier protein] (n-C14:1)  (cytosol)
   Genes: WP_039381449.1

58. D-alanine-D-alanine ligase (reversible), EC 6.3.2.4
   2 D-Alanine + ATP <=> ADP + D-Alanyl-D-alanine + H+ + Phosphate  (cytosol)
   Genes: WP_039318777.1

59. UDP-N-acetylmuramoyl-L-alanyl-D-glutamyl-meso-2,6-diaminopimeloyl-D-alanyl-D-alanine synthetase, EC 6.3.2.10
   D-Alanyl-D-alanine + ATP + UDP-N-acetylmuramoyl-L-alanyl-D-gamma-glutamyl-meso-2,6-diaminopimelate => ADP + H+ + Phosphate + UDP-N-acetylmuramoyl-L-alanyl-D-glutamyl-meso-2,6-diaminopimeloyl-D-alanyl-D-alanine  (cytosol)
   Genes: WP_039380493.1

60. Phospho-N-acetylmuramoyl-pentapeptide-transferase (meso-2,6-diaminopimelate), EC 2.7.8.13
   Undecaprenyl phosphate + UDP-N-acetylmuramoyl-L-alanyl-D-glutamyl-meso-2,6-diaminopimeloyl-D-alanyl-D-alanine => Undecaprenyl-diphospho-N-acetylmuramoyl-L-alanyl-D-glutamyl-meso-2,6-diaminopimeloyl-D-alanyl-D-alanine + UMP  (cytosol)
   Genes: WP_039321532.1

61. UDP-N-acetylglucosamine-N-acetylmuramyl-(pentapeptide)pyrophosphoryl-undecaprenol N-acetylglucosamine transferase, EC 2.4.1.227
   UDP-N-acetyl-D-glucosamine + Undecaprenyl-diphospho-N-acetylmuramoyl-L-alanyl-D-glutamyl-meso-2,6-diaminopimeloyl-D-alanyl-D-alanine => H+ + Undecaprenyl-diphospho-N-acetylmuramoyl-(N-acetylglucosamine)-L-ala-D-glu-meso-2,6-diaminopimeloyl-D-ala-D-ala + UDP  (cytosol)
   Genes: WP_052235922.1

62. PBP substrate translocator
   Undecaprenyl-diphospho-N-acetylmuramoyl-(N-acetylglucosamine)-L-ala-D-glu-meso-2,6-diaminopimeloyl-D-ala-D-ala [cytosol] <=> Undecaprenyl-diphospho-N-acetylmuramoyl-(N-acetylglucosamine)-L-ala-D-glu-meso-2,6-diaminopimeloyl-D-ala-D-ala [extracellular space]
   Genes: WP_039376596.1

63. Ethanolamine ammonia-lyase, EC 4.3.1.7
   Ethanolamine => Acetaldehyde + Ammonium  (cytosol)
   Genes: WP_039317068.1 and WP_039317069.1

64. Fatty-acid-CoA ligase (decanoate transport via vectoral Co-A coupling)
   ATP [cytosol] + CoA [cytosol] + Decanoate (n-C10:0) [periplasm] + H+ [periplasm] => AMP [cytosol] + Decanoyl-CoA (n-C10:0CoA) [cytosol] + H+ [cytosol] + Diphosphate [cytosol]
   Genes: WP_039323693.1 or WP_039377402.1 or WP_039377912.1 or WP_039378794.1 or WP_039378838.1 or WP_039378849.1 or WP_039381535.1 or WP_039382647.1 or WP_039382652.1 or WP_082017627.1

65. Fatty-acid-CoA thioesterase (decanoate), EC 3.1.2.2
   Decanoyl-CoA (n-C10:0CoA) + H2O => CoA + Decanoate (n-C10:0) + H+  (cytosol)
   Genes: WP_039379005.1 or WP_039379978.1 or WP_052235872.1

66. Fatty-acid-CoA ligase (dodecanoate transport via vectoral Co-A coupling)
   ATP [cytosol] + CoA [cytosol] + Dodecanoate (n-C12:0) [periplasm] + H+ [periplasm] => AMP [cytosol] + Dodecanoyl-CoA (n-C12:0CoA) [cytosol] + H+ [cytosol] + Diphosphate [cytosol]
   Genes: WP_039323693.1 or WP_039377402.1 or WP_039377912.1 or WP_039378794.1 or WP_039378838.1 or WP_039378849.1 or WP_039381535.1 or WP_039382647.1 or WP_039382652.1 or WP_082017627.1

67. Fatty-acid-CoA thioesterase (dodecanoate), EC 3.1.2.2
   Dodecanoyl-CoA (n-C12:0CoA) + H2O => CoA + Dodecanoate (n-C12:0) + H+  (cytosol)
   Genes: WP_039379005.1 or WP_039379978.1 or WP_052235872.1

68. Fatty-acid-CoA ligase (tetradecanoate transport via vectoral Co-A coupling)
   ATP [cytosol] + CoA [cytosol] + H+ [periplasm] + Tetradecanoate (n-C14:0) [periplasm] => AMP [cytosol] + H+ [cytosol] + Diphosphate [cytosol] + Tetradecanoyl-CoA (n-C14:0CoA) [cytosol]
   Genes: WP_039323693.1 or WP_039377402.1 or WP_039377912.1 or WP_039378794.1 or WP_039378838.1 or WP_039378849.1 or WP_039381535.1 or WP_039382647.1 or WP_039382652.1 or WP_082017627.1

69. Fatty-acid-CoA thioesterase (tetradecanoate), EC 3.1.2.2
   H2O + Tetradecanoyl-CoA (n-C14:0CoA) => CoA + H+ + Tetradecanoate (n-C14:0)  (cytosol)
   Genes: WP_039379005.1 or WP_039379572.1 or WP_039379978.1 or WP_052235872.1

70. Fatty-acid-CoA ligase (tetradecenoate transport via vectoral Co-A coupling)
   ATP [cytosol] + CoA [cytosol] + H+ [periplasm] + Tetradecenoate (n-C14:1) [periplasm] => AMP [cytosol] + H+ [cytosol] + Diphosphate [cytosol] + Tetradecenoyl-CoA (n-C14:1CoA) [cytosol]
   Genes: WP_039377402.1 or WP_039377912.1 or WP_039378794.1 or WP_039378849.1 or WP_039381535.1 or WP_039382647.1 or WP_039382652.1 or WP_082017627.1

71. Fatty-acid-CoA thioesterase (tetradecenoate)
   H2O + Tetradecenoyl-CoA (n-C14:1CoA) => CoA + H+ + Tetradecenoate (n-C14:1)  (cytosol)
   Genes: WP_039379005.1 or WP_039379978.1 or WP_052235872.1

72. Fatty-acid-CoA ligase (hexadecanoate transport via vectoral Co-A coupling)
   ATP [cytosol] + CoA [cytosol] + H+ [periplasm] + Hexadecanoate (n-C16:0) [periplasm] => AMP [cytosol] + H+ [cytosol] + Palmitoyl-CoA (n-C16:0CoA) [cytosol] + Diphosphate [cytosol]
   Genes: WP_039323693.1 or WP_039377402.1 or WP_039377912.1 or WP_039378794.1 or WP_039378838.1 or WP_039378849.1 or WP_039381535.1 or WP_039382647.1 or WP_039382652.1 or WP_082017627.1

73. Fatty-acid-CoA thioesterase (hexadecanoate), EC 3.1.2.22
   H2O + Palmitoyl-CoA (n-C16:0CoA) => CoA + H+ + Hexadecanoate (n-C16:0)  (cytosol)
   Genes: WP_039379005.1 or WP_039379572.1 or WP_039379978.1 or WP_052235872.1

74. Fatty-acid-CoA ligase (hexadecenoate transport via vectoral Co-A coupling)
   ATP [cytosol] + CoA [cytosol] + H+ [periplasm] + Hexadecenoate (n-C16:1) [periplasm] => AMP [cytosol] + H+ [cytosol] + Hexadecenoyl-CoA (n-C16:1CoA) [cytosol] + Diphosphate [cytosol]
   Genes: WP_039377402.1 or WP_039377912.1 or WP_039378794.1 or WP_039378849.1 or WP_039381535.1 or WP_039382647.1 or WP_039382652.1 or WP_082017627.1

75. Fatty-acid-CoA thioesterase (hexadecenoate)
   H2O + Hexadecenoyl-CoA (n-C16:1CoA) => CoA + H+ + Hexadecenoate (n-C16:1)  (cytosol)
   Genes: WP_039379005.1 or WP_039379978.1 or WP_052235872.1

76. Fatty-acid-CoA ligase (octadecanoate transport via vectoral Co-A coupling)
   ATP [cytosol] + CoA [cytosol] + H+ [periplasm] + Octadecanoate (n-C18:0) [periplasm] => AMP [cytosol] + H+ [cytosol] + Diphosphate [cytosol] + Stearoyl-CoA (n-C18:0CoA) [cytosol]
   Genes: WP_039377402.1 or WP_039377912.1 or WP_039378794.1 or WP_039378849.1 or WP_039381535.1 or WP_039382647.1 or WP_039382652.1 or WP_082017627.1

77. Fatty-acid-CoA thioesterase (octadecanoate), EC 3.1.2.2
   H2O + Stearoyl-CoA (n-C18:0CoA) => CoA + H+ + Octadecanoate (n-C18:0)  (cytosol)
   Genes: WP_039379005.1 or WP_039379572.1 or WP_039379978.1 or WP_052235872.1

78. Fatty-acid-CoA ligase (octadecenoate transport via vectoral Co-A coupling)
   ATP [cytosol] + CoA [cytosol] + H+ [periplasm] + Octadecenoate (n-C18:1) [periplasm] => AMP [cytosol] + H+ [cytosol] + Octadecenoyl-CoA (n-C18:1CoA) [cytosol] + Diphosphate [cytosol]
   Genes: WP_039377402.1 or WP_039377912.1 or WP_039378794.1 or WP_039378849.1 or WP_039381535.1 or WP_039382647.1 or WP_039382652.1 or WP_082017627.1

79. Fatty-acid-CoA thioesterase (octadecenoate)
   H2O + Octadecenoyl-CoA (n-C18:1CoA) => CoA + H+ + Octadecenoate (n-C18:1)  (cytosol)
   Genes: WP_039379005.1 or WP_039379978.1 or WP_052235872.1

80. Fatty-acid-CoA ligase (hexanoate transport via vectoral Co-A coupling)
   ATP [cytosol] + CoA [cytosol] + H+ [periplasm] + Hexanoate (n-C6:0) [periplasm] => AMP [cytosol] + H+ [cytosol] + Hexanoyl-CoA (n-C6:0CoA) [cytosol] + Diphosphate [cytosol]
   Genes: WP_039323693.1 or WP_039377402.1 or WP_039377912.1 or WP_039378794.1 or WP_039378838.1 or WP_039378849.1 or WP_039381535.1 or WP_039382647.1 or WP_039382652.1 or WP_082017627.1

81. Fatty-acid-CoA thioesterase (hexanoate)
   H2O + Hexanoyl-CoA (n-C6:0CoA) => CoA + H+ + Hexanoate (n-C6:0)  (cytosol)
   Genes: WP_039379005.1 or WP_039379978.1 or WP_052235872.1

82. Fatty-acid-CoA ligase (octanoate transport via vectoral Co-A coupling)
   ATP [cytosol] + CoA [cytosol] + H+ [periplasm] + Octanoate (n-C8:0) [periplasm] => AMP [cytosol] + H+ [cytosol] + Octanoyl-CoA (n-C8:0CoA) [cytosol] + Diphosphate [cytosol]
   Genes: WP_039323693.1 or WP_039377402.1 or WP_039377912.1 or WP_039378794.1 or WP_039378838.1 or WP_039378849.1 or WP_039381535.1 or WP_039382647.1 or WP_039382652.1 or WP_082017627.1

83. Fatty-acid-CoA thioesterase (octanoate)
   H2O + Octanoyl-CoA (n-C8:0CoA) => CoA + H+ + Octanoate (n-C8:0)  (cytosol)
   Genes: WP_039379005.1 or WP_039379978.1 or WP_052235872.1

84. Glucosamine-1-phosphate N-acetyltransferase, EC 2.3.1.157
   Acetyl-CoA + D-Glucosamine 1-phosphate => N-Acetyl-D-glucosamine 1-phosphate + CoA + H+  (cytosol)
   Genes: WP_039324295.1

85. UDP-N-acetylglucosamine diphosphorylase, EC 2.7.7.23
   N-Acetyl-D-glucosamine 1-phosphate + H+ + UTP => Diphosphate + UDP-N-acetyl-D-glucosamine  (cytosol)
   Genes: WP_039324295.1

86. UDP-N-acetylglucosamine 1-carboxyvinyltransferase, EC 2.5.1.7
   Phosphoenolpyruvate + UDP-N-acetyl-D-glucosamine => Phosphate + UDP-N-acetyl-3-O-(1-carboxyvinyl)-D-glucosamine  (cytosol)
   Genes: WP_039323346.1

87. UDP-N-acetylenolpyruvoylglucosamine reductase, EC 1.3.1.98
   H+ + NADPH + UDP-N-acetyl-3-O-(1-carboxyvinyl)-D-glucosamine => NADP+ + UDP-N-acetylmuramate  (cytosol)
   Genes: WP_039377544.1

88. UDP-N-acetylmuramoyl-L-alanine synthetase, EC 6.3.2.8
   L-Alanine + ATP + UDP-N-acetylmuramate => ADP + H+ + Phosphate + UDP-N-acetylmuramoyl-L-alanine  (cytosol)
   Genes: WP_039321527.1

89. UDP-N-acetylmuramoyl-L-alanyl-D-glutamate synthetase, EC 6.3.2.9
   ATP + D-Glutamate + UDP-N-acetylmuramoyl-L-alanine => ADP + H+ + Phosphate + UDP-N-acetylmuramoyl-L-alanyl-D-glutamate  (cytosol)
   Genes: WP_039321647.1

90. UDP-N-acetylmuramoyl-L-alanyl-D-glutamyl-meso-2,6-diaminopimelate synthetase, EC 6.3.2.13
   Meso-2,6-Diaminoheptanedioate + ATP + UDP-N-acetylmuramoyl-L-alanyl-D-glutamate => ADP + H+ + Phosphate + UDP-N-acetylmuramoyl-L-alanyl-D-gamma-glutamyl-meso-2,6-diaminopimelate  (cytosol)
   Genes: WP_039380495.1 or WP_039382553.1

91. Alpha-D-glucose cytidylyltransferase, EC 2.7.7.33
   CTP + D-Glucose 1-phosphate + H+ <=> Diphosphate + CDP-glucose  (cytosol)

92. CDP glucose 4 6 dehydratase, EC 4.2.1.45
   CDP-glucose => H2O + CDP-4-dehydro-6-deoxy-D-glucose  (cytosol)

93. CDP 4 dehydro 6 deoxyglucose reductase
   H+ + NADH + CDP-4-dehydro-6-deoxy-D-glucose => H2O + NAD+ + CDP-4-dehydro-3-6-dideoxy-D-glucose  (cytosol)

94. CDP abequose synthase
   H+ + NADH + CDP-4-dehydro-3-6-dideoxy-D-glucose => NAD+ + CDP-abequose  (cytosol)

95. Glucose-1-phosphate thymidylyltransferase, EC 2.7.7.24
   DTTP + D-Glucose 1-phosphate + H+ => DTDPglucose + Diphosphate  (cytosol)
   Genes: WP_039326667.1

96. DTDPglucose 4,6-dehydratase, EC 4.2.1.46
   DTDPglucose => DTDP-4-dehydro-6-deoxy-D-glucose + H2O  (cytosol)
   Genes: WP_039315719.1 or WP_039326177.1 or WP_039378863.1 or WP_039379994.1 or WP_039382334.1

97. DTDP-4-dehydrorhamnose 3,5-epimerase, EC 5.1.3.13
   DTDP-4-dehydro-6-deoxy-D-glucose => DTDP-4-dehydro-6-deoxy-L-mannose  (cytosol)
   Genes: WP_039378167.1

98. DTDP-4-dehydrorhamnose reductase, EC 1.1.1.133
   DTDP-4-dehydro-6-deoxy-L-mannose + H+ + NADPH => DTDP-L-rhamnose + NADP+  (cytosol)
   Genes: WP_039378404.1

99. UTP-glucose-1-phosphate uridylyltransferase (irreversible), EC 2.7.7.9
   D-Glucose 1-phosphate + H+ + UTP => Diphosphate + UDPglucose  (cytosol)
   Genes: WP_039324383.1 or WP_039382516.1

100. UDPglucose 6-dehydrogenase, EC 1.1.1.22
   H2O + 2 NAD+ + UDPglucose => 3 H+ + 2 NADH + UDP-D-glucuronate  (cytosol)
   Genes: WP_039313457.1

101. Glutamine-fructose-6-phosphate transaminase, EC 2.6.1.16
   D-Fructose 6-phosphate + L-Glutamine => D-Glucosamine 6-phosphate + L-Glutamate  (cytosol)
   Genes: WP_039317087.1 or WP_039325988.1

102. Phosphoglucosamine mutase, EC 5.4.2.10
   D-Glucosamine 1-phosphate <=> D-Glucosamine 6-phosphate  (cytosol)

103. Glutamate racemase, EC 5.1.1.3
   D-Glutamate <=> L-Glutamate  (cytosol)
   Genes: WP_039322932.1 or WP_039381557.1

104. Myo-inositol 1-phosphatase, EC 3.1.3.25
   H2O + 1D-myo-Inositol 1-phosphate => Myo-Inositol + Phosphate  (cytosol)
   Genes: WP_039379298.1 or WP_039380040.1

105. O-antigen Acetyl-Transferase
   Acetyl-CoA + Undecaprenyl diphosphate galactose-rhamnose-mannose-abequose => CoA + Undecaprenyl diphosphate galactose-rhamnose-mannose-abequose-acetyl  (cytosol)

106. Undecaprenyl-diphosphatase
   H2O + Undecaprenyl diphosphate => H+ + Phosphate + Undecaprenyl phosphate  (cytosol)
   Genes: WP_039381081.1

107. GDP-mannose phyrophosphatase, EC 3.6.1.21
   GDP-D-mannose + H2O => GMP + 2 H+ + D-Mannose 1-phosphate  (cytosol)

108. Mannose-1-phosphate guanylyltransferase (GDP), EC 2.7.7.22
   GDP + H+ + D-Mannose 1-phosphate => GDP-D-mannose + Phosphate  (cytosol)
   Genes: WP_039317534.1

Genes: WP_039312734.1, WP_039322606.1, WP_039376875.1, WP_039378996.1, WP_039379295.1, WP_039378146.1, WP_039380505.1, WP_039318777.1, WP_039381449.1, WP_039317068.1, WP_039317069.1, WP_039379005.1, WP_039379978.1, WP_052235872.1, WP_039379572.1, WP_039323693.1, WP_039377402.1, WP_039377912.1, WP_039378794.1, WP_039378838.1, WP_039378849.1, WP_039381535.1, WP_039382647.1, WP_039382652.1, WP_082017627.1, WP_039324295.1, WP_039326667.1, WP_039324383.1, WP_039382516.1, WP_039317087.1, WP_039325988.1, WP_039322932.1, WP_039381557.1, WP_039317534.1, WP_039379298.1, WP_039380040.1, WP_039321532.1, WP_039378167.1, WP_039378404.1, WP_039315719.1, WP_039326177.1, WP_039378863.1, WP_039379994.1, WP_039382334.1, WP_039380495.1, WP_039382553.1, WP_039376596.1, WP_039323346.1, WP_052235922.1, WP_039321647.1, WP_039321527.1, WP_039377544.1, WP_039381081.1, WP_039313457.1, WP_039380493.1